streptomycin biosynthesis in Roseitalea porphyridii
Subsystem of Roseitalea-porphyridii (paromita98/RECONSTRUCTION-OF-GENOME-SCALE-METABOLIC-MODEL), a genome-scale metabolic model of Roseitalea porphyridii. It holds 6 reactions and 2 genes.

- Glucose-1-phosphate + CTP ⇌ PPi + CDP-glucose in the cytosol. CTP:alpha-D-glucose-1-phosphate cytidylyltransferase (EC 2.7.7.33), encoded by NZ_CP036532_1_1944328_1943561.
- Glucose-1-phosphate ⇌ D-glucose-6-phosphate in the cytosol. alpha-D-Glucose 1-phosphate 1,6-phosphomutase (EC 5.4.2.2, 2.7.5.1), no gene assigned.
- Ribose 1-phosphate ⇌ ribose-5-phosphate in the cytosol. D-Ribose 1,5-phosphomutase (EC 5.4.2.7, 2.7.5.6), encoded by NZ_CP036532_1_697046_695862.
- alpha-D-Hexose 1-phosphate ⇌ alpha-D-Hexose 6-phosphate in the cytosol. alpha-D-Hexose 1-phosphate 1,6-phosphomutase (EC 5.4.2.2, 2.7.5.1), no gene assigned.
- Glucose-1-phosphate ⇌ beta-D-Glucose 6-phosphate in the cytosol. alpha-D-glucose 1,6-phosphomutase (EC 5.4.2.2, 2.7.5.1), no gene assigned.
- Ribose 1-phosphate ⇌ alpha-D-Ribose 5-phosphate in the cytosol. D-Ribose 1,5-phosphomutase (EC 5.4.2.7, 2.7.5.6), encoded by NZ_CP036532_1_697046_695862.